Organism: Carica papaya
Source: MapMan bin assignment (PLAZA 5.0)

Genes assigned to this bin (3):
- Cpa.g.sc21.110
- Cpa.g.sc6.35
- Cpa.g.sc6.47

MapMan bin: Protein modification > phosphorylation > CMGC protein kinase superfamily > CK-II protein kinase heterodimer > catalytic subunit alpha
Identifier: 18.4.3.9.1
Parent bin: Protein modification > phosphorylation > CMGC protein kinase superfamily > CK-II protein kinase heterodimer
